GRMZM2G398506 targets
Zea mays, PlantRegMap

Family: WRKY
Method: promoter scan with the factor's binding motif, no further support

Genes with the motif in their promoter (280):
AC148152.3_FG001 AC177941.3_FG001 AC185300.4_FG002 AC186164.3_FG001 AC186431.5_FG001 AC190609.3_FG001 AC191691.3_FG011 AC192362.3_FG003 AC194133.3_FG004 AC195785.3_FG004 AC198518.3_FG005 AC203228.3_FG003 AC203316.3_FG004 AC203909.3_FG006 AC206285.3_FG005 AC206832.3_FG004 AC209651.2_FG001 AC210168.4_FG003 AC212755.4_FG004 AC213353.3_FG004 AC213432.2_FG004 AC214360.3_FG001 AC233945.1_FG003 GRMZM2G000114 GRMZM2G001097
GRMZM2G001648 GRMZM2G003563 GRMZM2G004927 GRMZM2G006006 GRMZM2G008528 GRMZM2G008622 GRMZM2G008892 GRMZM2G010251 GRMZM2G011070 GRMZM2G011893 GRMZM2G012176 GRMZM2G012611 GRMZM2G013650 GRMZM2G013892 GRMZM2G015100 GRMZM2G015578 GRMZM2G015989 GRMZM2G017329 GRMZM2G019171 GRMZM2G019363 GRMZM2G019863 GRMZM2G022308 GRMZM2G023257 GRMZM2G024350 GRMZM2G025441
GRMZM2G026391 GRMZM2G027217 GRMZM2G027336 GRMZM2G027695 GRMZM2G028594 GRMZM2G028713 GRMZM2G029506 GRMZM2G030181 GRMZM2G031338 GRMZM2G031420 GRMZM2G031468 GRMZM2G032484 GRMZM2G035103 GRMZM2G036952 GRMZM2G037131 GRMZM2G037478 GRMZM2G037485 GRMZM2G037493 GRMZM2G038463 GRMZM2G039505 GRMZM2G039810 GRMZM2G040638 GRMZM2G042636 GRMZM2G042758 GRMZM2G043414
GRMZM2G044493 GRMZM2G046743 GRMZM2G048928 GRMZM2G050925 GRMZM2G051753 GRMZM2G051758 GRMZM2G052817 GRMZM2G055251 GRMZM2G056247 GRMZM2G057093 GRMZM2G057436 GRMZM2G058128 GRMZM2G059392 GRMZM2G060410 GRMZM2G060564 GRMZM2G060800 GRMZM2G065298 GRMZM2G067379 GRMZM2G074611 GRMZM2G075901 GRMZM2G077180 GRMZM2G078090 GRMZM2G078412 GRMZM2G079817 GRMZM2G080487
GRMZM2G080764 GRMZM2G081102 GRMZM2G082037 GRMZM2G084195 GRMZM2G084791 GRMZM2G085630 GRMZM2G086763 GRMZM2G087479 GRMZM2G087513 GRMZM2G090480 GRMZM2G091118 GRMZM2G091233 GRMZM2G092072 GRMZM2G093490 GRMZM2G093580 GRMZM2G094792 GRMZM2G097129 GRMZM2G097316 GRMZM2G098102 GRMZM2G098423 GRMZM2G098494 GRMZM2G099328 GRMZM2G101042 GRMZM2G101457 GRMZM2G101559
GRMZM2G101596 GRMZM2G103079 GRMZM2G104226 GRMZM2G104363 GRMZM2G105518 GRMZM2G107540 GRMZM2G108537 GRMZM2G111306 GRMZM2G113696 GRMZM2G113726 GRMZM2G114513 GRMZM2G114895 GRMZM2G114952 GRMZM2G115162 GRMZM2G120300 GRMZM2G120362 GRMZM2G122871 GRMZM2G124078 GRMZM2G124313 GRMZM2G127297 GRMZM2G129405 GRMZM2G132273 GRMZM2G134049 GRMZM2G137399 GRMZM2G138817
GRMZM2G139035 GRMZM2G139574 GRMZM2G140033 GRMZM2G140909 GRMZM2G142502 GRMZM2G143403 GRMZM2G143530 GRMZM2G145370 GRMZM2G145792 GRMZM2G146866 GRMZM2G147418 GRMZM2G147885 GRMZM2G148194 GRMZM2G150167 GRMZM2G150474 GRMZM2G150631 GRMZM2G152056 GRMZM2G152111 GRMZM2G152862 GRMZM2G152901 GRMZM2G153240 GRMZM2G154048 GRMZM2G154059 GRMZM2G155546 GRMZM2G156506
GRMZM2G157168 GRMZM2G159016 GRMZM2G160614 GRMZM2G161012 GRMZM2G161452 GRMZM2G162052 GRMZM2G163217 GRMZM2G166963 GRMZM2G167999 GRMZM2G169688 GRMZM2G170262 GRMZM2G171036 GRMZM2G171296 GRMZM2G174370 GRMZM2G174458 GRMZM2G174667 GRMZM2G174949 GRMZM2G176542 GRMZM2G177929 GRMZM2G181242 GRMZM2G305329 GRMZM2G306143 GRMZM2G306679 GRMZM2G306727 GRMZM2G317426
GRMZM2G319465 GRMZM2G324643 GRMZM2G334181 GRMZM2G336859 GRMZM2G336879 GRMZM2G338161 GRMZM2G341269 GRMZM2G341741 GRMZM2G359234 GRMZM2G364375 GRMZM2G366130 GRMZM2G369432 GRMZM2G376905 GRMZM2G391413 GRMZM2G395549 GRMZM2G395695 GRMZM2G396418 GRMZM2G398275 GRMZM2G398533 GRMZM2G399359 GRMZM2G402239 GRMZM2G402675 GRMZM2G404676 GRMZM2G408897 GRMZM2G409101
GRMZM2G412281 GRMZM2G415529 GRMZM2G417583 GRMZM2G419844 GRMZM2G423337 GRMZM2G427073 GRMZM2G427954 GRMZM2G428035 GRMZM2G430526 GRMZM2G432167 GRMZM2G435661 GRMZM2G438080 GRMZM2G438704 GRMZM2G442244 GRMZM2G447480 GRMZM2G450960 GRMZM2G468260 GRMZM2G468535 GRMZM2G468657 GRMZM2G469304 GRMZM2G473310 GRMZM2G531719 GRMZM2G534888 GRMZM2G549568 GRMZM2G565441
GRMZM2G700321 GRMZM2G704277 GRMZM5G801352 GRMZM5G802392 GRMZM5G812356 GRMZM5G814314 GRMZM5G816304 GRMZM5G816453 GRMZM5G822180 GRMZM5G838938 GRMZM5G843893 GRMZM5G845792 GRMZM5G847377 GRMZM5G852097 GRMZM5G854710 GRMZM5G858784 GRMZM5G862757 GRMZM5G866832 GRMZM5G868101 GRMZM5G872041 GRMZM5G872839 GRMZM5G880063 GRMZM5G886765 GRMZM5G890976 GRMZM5G899414
GRMZM6G513881 GRMZM6G617209 GRMZM6G644461 GRMZM6G699895 pht10
